Oxidoreductases: acting on the CH-NH group of donors (EC 1.5) in the metabolic network rhea_CHLTR of Chlamydia trachomatis serovar D (strain ATCC VR-885 / DSM 19411 / UW-3/Cx)

- methylenetetrahydrofolate dehydrogenase (NADP(+)): (6R)-5,10-methylene-5,6,7,8-tetrahydrofolate + NADP(+) <=> (6R)-5,10-methenyltetrahydrofolate + NADPH [generic compartment 1]. Genes: folD. EC 1.5.1.5
